# Folate biosynthesis - Frigoribacterium sp. NBH87
KEGG pathway frn00790
Organism: Frigoribacterium sp. NBH87 (Prokaryotes > Bacteria > Actinomycetota > Frigoribacterium)
Derived from the reference map by orthology, which does not show that the pathway is active here.
Class: Metabolism > Metabolism of cofactors and vitamins

Tetrahydrofolate biosynthesis, GTP => THF (module M00126, partly present):
Step 1: GTP => Formamidopyrimidine nucleoside triphosphate. GTP + H2O <=> Formamidopyrimidine nucleoside triphosphate (R00428, EC 3.5.4.16). Catalysed by GTP cyclohydrolase IA: F1C15_02315.
Step 2: Formamidopyrimidine nucleoside triphosphate => 2,5-Diaminopyrimidine nucleoside triphosphate. Formamidopyrimidine nucleoside triphosphate + H2O <=> 2,5-Diaminopyrimidine nucleoside triphosphate + Formate (R05046, EC 3.5.4.16). Catalysed by GTP cyclohydrolase IA: F1C15_02315.
Step 3: 2,5-Diaminopyrimidine nucleoside triphosphate <=> 2,5-Diamino-6-(5'-triphosphoryl-3',4'-trihydroxy-2'-oxopentyl)-amino-4-oxopyrimidine (R05048, EC 3.5.4.16). Catalysed by GTP cyclohydrolase IA: F1C15_02315.
Step 4: 2,5-Diamino-6-(5'-triphosphoryl-3',4'-trihydroxy-2'-oxopentyl)-amino-4-oxopyrimidine => 7,8-Dihydroneopterin 3'-triphosphate. 7,8-Dihydroneopterin 3'-triphosphate + H2O <=> 2,5-Diamino-6-(5'-triphosphoryl-3',4'-trihydroxy-2'-oxopentyl)-amino-4-oxopyrimidine (R04639, EC 3.5.4.16). Catalysed by GTP cyclohydrolase IA: F1C15_02315.
Step 5: 7,8-Dihydroneopterin 3'-triphosphate => Dihydroneopterin phosphate. Reaction R04638. No gene is listed for this step.
Step 6: Dihydroneopterin phosphate => 7,8-Dihydroneopterin. Reaction R04621. No gene is listed for this step.
* Alternative to steps 5-6: 7,8-Dihydroneopterin 3'-triphosphate => 7,8-Dihydroneopterin. 7,8-Dihydroneopterin 3'-triphosphate + 3 H2O <=> 7,8-Dihydroneopterin + 3 Orthophosphate (R04620, EC 3.1.3.1). Catalysed by alkaline phosphatase: phoA (F1C15_11775).
Step 7: 7,8-Dihydroneopterin => 6-(Hydroxymethyl)-7,8-dihydropterin. 7,8-Dihydroneopterin <=> Glycolaldehyde + 6-(Hydroxymethyl)-7,8-dihydropterin (R03504, EC 4.1.2.25). Catalysed by 7,8-dihydroneopterin aldolase/epimerase/oxygenase: folB (F1C15_08660).
Step 8: 6-(Hydroxymethyl)-7,8-dihydropterin => 6-Hydroxymethyl-7,8-dihydropterin diphosphate. ATP + 6-(Hydroxymethyl)-7,8-dihydropterin <=> AMP + 6-Hydroxymethyl-7,8-dihydropterin diphosphate (R03503, EC 2.7.6.3). Catalysed by 2-amino-4-hydroxy-6-hydroxymethyldihydropteridine diphosphokinase: folK (F1C15_08655).
Step 9: From the product of step 7: 6-(Hydroxymethyl)-7,8-dihydropterin => Dihydropteroate. 6-(Hydroxymethyl)-7,8-dihydropterin + 4-Aminobenzoate <=> Dihydropteroate + H2O (R03066, EC 2.5.1.15). Catalysed by dihydropteroate synthase: folP (F1C15_02320), folP (F1C15_08665).
Step 10: From the product of step 8: 6-Hydroxymethyl-7,8-dihydropterin diphosphate => Dihydropteroate. 6-Hydroxymethyl-7,8-dihydropterin diphosphate + 4-Aminobenzoate <=> Diphosphate + Dihydropteroate (R03067, EC 2.5.1.15). Catalysed by dihydropteroate synthase: folP.
Step 11: Dihydropteroate => Dihydrofolate. ATP + Dihydropteroate + L-Glutamate <=> ADP + Orthophosphate + Dihydrofolate (R02237, EC 6.3.2.12, 6.3.2.17). Catalysed by dihydrofolate synthase / folylpolyglutamate synthase: F1C15_04110.
Step 12: Dihydrofolate <=> Tetrahydrofolate. Reaction R00936 or R00939. No gene is listed for this step.

Molybdenum cofactor biosynthesis, GTP => molybdenum cofactor (module M00880, partly present):
Step 1: GTP => (8S)-3',8-Cyclo-7,8-dihydroguanosine 5'-triphosphate. GTP + S-Adenosyl-L-methionine + Reduced acceptor <=> (8S)-3',8-Cyclo-7,8-dihydroguanosine 5'-triphosphate + 5'-Deoxyadenosine + L-Methionine + Acceptor (R09394, EC 4.1.99.22). Catalysed by GTP 3',8-cyclase: moaA (F1C15_05480).
Step 2: (8S)-3',8-Cyclo-7,8-dihydroguanosine 5'-triphosphate => Precursor Z. (8S)-3',8-Cyclo-7,8-dihydroguanosine 5'-triphosphate + H2O <=> Precursor Z + Diphosphate (R11372, EC 4.6.1.17). Catalysed by cyclic pyranopterin monophosphate synthase: moaC (F1C15_05415).
Step 3: Precursor Z => Molybdopterin. Precursor Z + 2 Thiocarboxy-[sulfur-carrier protein] <=> Molybdopterin + 2 Sulfur-carrier protein (R09395, EC 2.8.1.12). Catalysed by molybdopterin synthase catalytic subunit: F1C15_05405.
Step 4: Molybdopterin => Adenylated molybdopterin. Reaction R09726. No gene is listed for this step.
Step 5: Adenylated molybdopterin => Molybdoenzyme molybdenum cofactor. Adenylated molybdopterin + Molybdate <=> Molybdoenzyme molybdenum cofactor + AMP + H2O (R09735, EC 2.10.1.1). Catalysed by molybdopterin molybdotransferase: F1C15_05420.

Further reactions:
* GTP => 2,5-Diamino-6-(5-phospho-D-ribosylamino)pyrimidin-4(3H)-one. GTP + 4 H2O <=> Formate + 2,5-Diamino-6-(5-phospho-D-ribosylamino)pyrimidin-4(3H)-one + 2 Orthophosphate (R00425, EC 3.5.4.25). Catalysed by GTP cyclohydrolase II: ribA (F1C15_13880); 3,4-dihydroxy 2-butanone 4-phosphate synthase / GTP cyclohydrolase II: ribB (F1C15_13145), ribA (F1C15_13880).
* 7,8-Dihydroneopterin => 7,8-Dihydroxanthopterin. 7,8-Dihydroneopterin + Oxygen <=> 7,8-Dihydroxanthopterin + Formate + Glycolaldehyde (R11037, EC 1.13.11.81). Catalysed by 7,8-dihydroneopterin aldolase/epimerase/oxygenase: folB.
* 7,8-Dihydroneopterin <=> 7,8-Dihydromonapterin (R11073, EC 5.1.99.8). Catalysed by 7,8-dihydroneopterin aldolase/epimerase/oxygenase: folB.
* Tetrahydrofolate <=> THF-L-glutamate. ATP + Tetrahydrofolate + L-Glutamate <=> ADP + Orthophosphate + THF-L-glutamate (R00942, EC 6.3.2.17). Catalysed by dihydrofolate synthase / folylpolyglutamate synthase: F1C15_04110.
* Chorismate => 4-Amino-4-deoxychorismate. Chorismate + L-Glutamine <=> 4-Amino-4-deoxychorismate + L-Glutamate (R01716, EC 2.6.1.85). Catalysed by para-aminobenzoate synthetase component II: F1C15_08995; para-aminobenzoate synthetase component I: F1C15_00375.
* 4-Amino-4-deoxychorismate => 4-Aminobenzoate. 4-Amino-4-deoxychorismate <=> 4-Aminobenzoate + Pyruvate (R05553, EC 4.1.3.38). Catalysed by 4-amino-4-deoxychorismate lyase: F1C15_11430.
* THF-polyglutamate <=> THF-polyglutamate. ATP + THF-polyglutamate(n) + L-Glutamate <=> ADP + Orthophosphate + THF-polyglutamate(n+1) (R04241, EC 6.3.2.17). Catalysed by dihydrofolate synthase / folylpolyglutamate synthase: F1C15_04110.
